model_VN_M9_vio-o2 (27410/group-assignment-2021-group_1_vibrio_natriegens_2021): Tyrosine, Tryptophan, and Phenylalanine Metabolism
Organism: Vibrio natriegens NBRC 15636 = ATCC 14048 = DSM 759
22 reactions and 29 genes.
The model file names no subsystems; reactions are grouped by the subsystem or pathway that their identifiers have in BiGG, VMH, KEGG or MetaCyc, so a group may be only a fragment of its pathway.

1. 3-deoxy-D-arabino-heptulosonate 7-phosphate synthetase (DDPA), EC 2.5.1.54
   D-Erythrose 4-phosphate + H2O + Phosphoenolpyruvate -> 2-Dehydro-3-deoxy-D-arabino-heptonate 7-phosphate + Phosphate  (cytosol)
   Genes: WP_014233807.1 or WP_020333311.1 or WP_020335936.1

2. 3-dehydroquinate synthase (DHQS), EC 4.2.3.4
   2-Dehydro-3-deoxy-D-arabino-heptonate 7-phosphate -> 3-Dehydroquinate + Phosphate  (cytosol)
   Genes: WP_020334612.1

3. 3-dehydroquinate dehydratase, irreversible (DHQTi), EC 4.2.1.10
   3-Dehydroquinate -> 3-Dehydroshikimate + H2O  (cytosol)
   Genes: WP_014233259.1 or WP_020334239.1

4. Shikimate dehydrogenase (SHK3Dr), EC 1.1.1.282
   3-Dehydroshikimate + H+ + NADPH <-> NADP+ + Shikimate  (cytosol)
   Genes: WP_020333538.1 or WP_020334240.1

5. Shikimate kinase (SHKK), EC 2.7.1.71
   ATP + Shikimate -> ADP + H+ + Shikimate 5-phosphate  (cytosol)
   Genes: WP_014233147.1

6. 3-phosphoshikimate 1-carboxyvinyltransferase (PSCVT), EC 2.5.1.19
   Phosphoenolpyruvate + Shikimate 5-phosphate <-> 5-O-(1-Carboxyvinyl)-3-phosphoshikimate + Phosphate  (cytosol)
   Genes: WP_014231325.1

7. Chorismate synthase (CHORS), EC 4.2.3.5
   5-O-(1-Carboxyvinyl)-3-phosphoshikimate -> Chorismate + Phosphate  (cytosol)
   Genes: WP_014232622.1

8. Anthranilate synthase (ANS), EC 4.1.3.27
   Chorismate + L-Glutamine -> Anthranilate + L-Glutamate + H+ + Pyruvate  (cytosol)
   Genes: WP_014233193.1 or WP_020334221.1 or WP_020335571.1 or (WP_020335570.1 and WP_020335571.1)

9. Anthranilate phosphoribosyltransferase (ANPRT), EC 2.4.2.18
   Anthranilate + 5-Phospho-alpha-D-ribose 1-diphosphate -> Diphosphate + N-(5-Phospho-D-ribosyl)anthranilate  (cytosol)
   Genes: WP_020334956.1 or WP_020335571.1

10. Phosphoribosylanthranilate isomerase (irreversible) (PRAIi), EC 5.3.1.24
   N-(5-Phospho-D-ribosyl)anthranilate -> 1-(2-Carboxyphenylamino)-1-deoxy-D-ribulose 5-phosphate  (cytosol)
   Genes: WP_020335572.1

11. Indole-3-glycerol-phosphate synthase (IGPS), EC 4.1.1.48
   1-(2-Carboxyphenylamino)-1-deoxy-D-ribulose 5-phosphate + H+ -> C'-(3-Indolyl)-glycerol 3-phosphate + CO2 + H2O  (cytosol)
   Genes: WP_020335572.1

12. Tryptophan synthase (indoleglycerol phosphate) (TRPS1), EC 4.2.1.20
   C'-(3-Indolyl)-glycerol 3-phosphate + L-Serine -> Glyceraldehyde 3-phosphate + H2O + L-Tryptophan  (cytosol)
   Genes: WP_020335269.1 or (WP_014232411.1 and WP_020335573.1)

13. Tryptophanase (L-tryptophan) (TRPAS2), EC 4.1.99.1
   H2O + L-Tryptophan <-> Indole + Ammonium + Pyruvate  (cytosol)
   Genes: WP_020333497.1

14. Tryptophan synthase (indole) (TRPS2), EC 4.2.1.20
   Indole + L-Serine -> H2O + L-Tryptophan  (cytosol)
   Genes: WP_020335269.1 or (WP_014232411.1 and WP_020335573.1)

15. Tryptophan synthase (indoleglycerol phosphate) (TRPS3), EC 4.2.1.20
   C'-(3-Indolyl)-glycerol 3-phosphate -> Glyceraldehyde 3-phosphate + Indole  (cytosol)
   Genes: WP_020335269.1 or (WP_014232411.1 and WP_020335573.1)

16. Phenylalanine transaminase (PHETA1), EC 2.6.1.9
   2-Oxoglutarate + L-Phenylalanine <-> L-Glutamate + Phenylpyruvate  (cytosol)
   Genes: WP_014232358.1 or WP_020335346.1 or WP_024372629.1 or WP_024372863.1 or WP_031334744.1

17. Tyrosine transaminase (TYRTA), EC 2.6.1.1, 2.6.1.5, 2.6.1.57
   2-Oxoglutarate + L-Tyrosine <-> 3-(4-Hydroxyphenyl)pyruvate + L-Glutamate  (cytosol)
   Genes: WP_014232358.1 or WP_024372863.1 or WP_031334744.1

18. Indolepyruvate ferredoxin oxidoreductase (hydroxyphenylpyvurate) (IOR3b)
   3-(4-Hydroxyphenyl)pyruvate + CoA + Ferredoxin (oxidized form 4:2) <-> CO2 + H+ + 4 Hydroxyphenylacetyl CoA C29H42N7O18P3S + Ferredoxin (reduced form 4:2)  (cytosol)
   Genes: WP_014231265.1

19. Indolepyruvate ferredoxin oxidoreductase (phenylpyvurate) (IOR2b)
   CoA + Phenylpyruvate + Ferredoxin (oxidized form 4:2) <-> CO2 + H+ + Phenylacetyl-CoA + Ferredoxin (reduced form 4:2)  (cytosol)
   Genes: WP_014231265.1

20. Chorismate mutase (CHORM), EC 5.4.99.5
   Chorismate -> Prephenate  (cytosol)
   Genes: WP_014230880.1 or WP_020335942.1

21. Prephenate dehydrogenase (PPND), EC 1.3.1.12
   NAD+ + Prephenate -> 3-(4-Hydroxyphenyl)pyruvate + CO2 + NADH  (cytosol)
   Genes: WP_014230880.1

22. Prephenate dehydratase (PPNDH), EC 4.2.1.91
   H+ + Prephenate -> CO2 + H2O + Phenylpyruvate  (cytosol)
   Genes: WP_020335942.1